Protein homeostasis > ubiquitin-proteasome system > N-degron pathways > Arg/N-degron pathway > Arg/N-recognin activities > type-II-residues E3 ubiquitin ligase (PRT1)
Eucalyptus grandis, MapMan bin assignment (PLAZA 5.0)

Identifier: 19.2.1.2.2.2
Parent bin: Protein homeostasis > ubiquitin-proteasome system > N-degron pathways > Arg/N-degron pathway > Arg/N-recognin activities

Genes assigned to this bin (3):
- LOC104425738 (E3 ubiquitin-protein ligase PRT1)
- LOC104425739 (E3 ubiquitin-protein ligase PRT1)
- Eucgr.L00369
